Gut microbiome atlas model msp_1670: Pentose phosphate pathway
Organism: unclassified Anaeroplasmataceae (metagenomic species pangenome msp_1670)
10 reactions.
The model file names no subsystems; reactions are grouped by the subsystem or pathway that their identifiers have in BiGG, VMH, KEGG or MetaCyc, so a group may be only a fragment of its pathway.

reaction | equation | compartment | EC | gene rule | PMID
ATP:D-ribose 5-phosphotransferase | ATP + D-Ribose → ADP + ribose-5-phosphate | cytosol | 2.7.1.15 | - | -
ATP:D-ribose-5-phosphate pyrophosphotransferase | ATP + ribose-5-phosphate → AMP + PRPP | cytosol | 2.7.6.1 | - | -
D-Ribose-5-phosphate ketol-isomerase | ribose-5-phosphate ⇌ D-Ribulose5-phosphate | cytosol | 5.3.1.6 | - | -
D-Ribulose-5-phosphate 3-epimerase | D-Ribulose5-phosphate ⇌ D-Xylulose5-phosphate | cytosol | 5.1.3.1 | - | -
D-Ribose 1,5-phosphomutase | Ribose 1-phosphate ⇌ ribose-5-phosphate | cytosol | 5.4.2.2, 5.4.2.7 | - | -
2-Deoxy-D-ribose 1-phosphate 1,5-phosphomutase | deoxyribose-1-phosphate ⇌ deoxyribose-5-phosphate | cytosol | 5.4.2.7 | - | -
2-Deoxy-D-ribose-5-phosphate acetaldehyde-lyase | deoxyribose-5-phosphate ⇌ Acetaldehyde + Glyceraldehyde3-phosphate | cytosol | 4.1.2.4 | - | -
Sedoheptulose-7-phosphate:D-glyceraldehyde-3-phosphate | Glyceraldehyde3-phosphate + Sedoheptulose7-phosphate → ribose-5-phosphate + D-Xylulose5-phosphate | cytosol | 2.2.1.1 | - | -
Deoxyribokinase | ADP + deoxyribose-5-phosphate ⇌ ATP + Thyminose | cytosol | 2.7.1.15 | - | -
glycerate kinase | ATP + Glycerate → ADP + 2-Phospho-D-glycerate | cytosol | 2.7.1.31 | - | -